One subsystem of Bipolaris sorokiniana Step 82 post secure gene annotations (JorgeAEP/JorgeEspejel_MasterThesis), a genome-scale metabolic model of Bipolaris sorokiniana: 21 reactions and 25 genes.

reaction | equation | compartment | EC | gene rule | PMID
7alpha-hydroxycholesterol:NAD+ 3-oxidoreductase | NAD+ + 7alpha-Hydroxycholesterol <=> NADH + H+ + 7alpha-Hydroxycholest-4-en-3-one | cytosol | 1.1.1.181 | COCSADRAFT_145696 | -
7alpha-hydroxy-5beta-cholestan-3-one:NADP+ delta4-oxidoreductase | NADP+ + 7alpha-Hydroxy-5beta-cholestan-3-one <=> NADPH + H+ + 7alpha-Hydroxycholest-4-en-3-one | cytosol | 1.3.1.3 | COCSADRAFT_190646 or COCSADRAFT_28095 or COCSADRAFT_32054 or COCSADRAFT_41905 or COCSADRAFT_90781 or COCSADRAFT_238671 | -
5beta-cholestane-3alpha,7alpha-diol,NADPH:oxygen oxidoreductase | Oxygen + 2 H+ + 2 Reduced adrenal ferredoxin + 3alpha,7alpha-Dihydroxy-5beta-cholestane <=> H2O + 2 Oxidized adrenal ferredoxin + 3alpha,7alpha,26-Trihydroxy-5beta-cholestane | cytosol | 1.14.15.15 | COCSADRAFT_143540 or COCSADRAFT_37040 or COCSADRAFT_40532 or COCSADRAFT_188512 or COCSADRAFT_34883 or COCSADRAFT_185915 | -
3alpha,7alpha-dihydroxy-5beta-cholestanate,NADPH:oxygenoxidoreductase (26-hydroxylating) | Oxygen + 2 H+ + 2 Reduced adrenal ferredoxin + 3alpha,7alpha-Dihydroxy-5beta-cholestan-26-al <=> H2O + 2 Oxidized adrenal ferredoxin + 3alpha,7alpha-Dihydroxy-5beta-cholestanate | cytosol | 1.14.15.15 | COCSADRAFT_143540 or COCSADRAFT_37040 or COCSADRAFT_40532 or COCSADRAFT_188512 or COCSADRAFT_34883 or COCSADRAFT_185915 | -
3alpha,7alpha-dihydroxy-5beta-cholestanate:CoA ligase (AMP-forming) | ATP + CoA + 3alpha,7alpha-Dihydroxy-5beta-cholestanate <=> Diphosphate + AMP + (25R)-3alpha,7alpha-Dihydroxy-5beta-cholestanoyl-CoA | cytosol | 6.2.1.7 | COCSADRAFT_114112 or COCSADRAFT_129745 or COCSADRAFT_130829 | -
3alpha,7alpha-dihydroxy-5beta-cholestanoyl-CoA 25-epimerase | (25R)-3alpha,7alpha-Dihydroxy-5beta-cholestanoyl-CoA <=> (25S)-3alpha,7alpha-Dihydroxy-5beta-cholestanoyl-CoA | cytosol | 5.1.99.4 | COCSADRAFT_34053 | -
(25S)-3alpha,7alpha-dihydroxy-5beta-cholestanoyl-CoA:acceptor 24,25-oxidoreductase | Acceptor + (25S)-3alpha,7alpha-Dihydroxy-5beta-cholestanoyl-CoA <=> Reduced acceptor + (24E)-3alpha,7alpha-Dihydroxy-5beta-cholest-24-enoyl-CoA | cytosol | 1.17.99.3 | COCSADRAFT_40567 or COCSADRAFT_223018 or COCSADRAFT_357390 | -
cholesterol,hydrogen-donor:oxygen oxidoreductase (25-hydroxylating) | Oxygen + Reduced acceptor + Cholesterol => H2O + Acceptor + 25-Hydroxycholesterol | cytosol | 1.14.99.38 | COCSADRAFT_163448 | -
(24R,25R)-3alpha,7alpha,24-trihydroxy-5beta-cholestanoyl-CoA hydro-lyase [(24E)-3alpha,7alpha-dihydroxy-5beta-cholest-24-enoyl-CoA-forming] | H2O + (24E)-3alpha,7alpha-Dihydroxy-5beta-cholest-24-enoyl-CoA <=> (24R,25R)-3alpha,7alpha,24-Trihydroxy-5beta-cholestanoyl-CoA | cytosol | 4.2.1.107 | COCSADRAFT_180729 | -
(24R,25R)-3alpha,7alpha,24-trihydroxy-5beta-cholestanoyl-CoA:NAD+ oxidoreductase | NAD+ + (24R,25R)-3alpha,7alpha,24-Trihydroxy-5beta-cholestanoyl-CoA <=> NADH + H+ + 3alpha,7alpha-Dihydroxy-5beta-24-oxocholestanoyl-CoA | cytosol | 1.1.1.- | COCSADRAFT_180729 | -
propanoyl-CoA:acetyl-CoA C-acyltransferase; | Propanoyl-CoA + Chenodeoxycholoyl-CoA <=> CoA + 3alpha,7alpha-Dihydroxy-5beta-24-oxocholestanoyl-CoA | cytosol | 2.3.1.176 | COCSADRAFT_151285 or COCSADRAFT_90603 | -
R08758 | 3alpha,7alpha,26-Trihydroxy-5beta-cholestane <=> 3alpha,7alpha-Dihydroxy-5beta-cholestan-26-al + 2 H+ | cytosol | 1.14.15.15 | COCSADRAFT_143540 or COCSADRAFT_37040 or COCSADRAFT_40532 or COCSADRAFT_188512 or COCSADRAFT_34883 or COCSADRAFT_185915 | -
(24R,25R)-3alpha,7alpha,12alpha,24-tetrahydroxy-5beta-cholestanoyl-CoA:NAD+ oxidoreductase | NAD+ + (24R,25R)-3alpha,7alpha,12alpha,24-Tetrahydroxy-5beta-cholestanoyl-CoA <=> NADH + H+ + 3alpha,7alpha,12alpha-Trihydroxy-5beta-24-oxocholestanoyl-CoA | cytosol | 1.1.1.- | COCSADRAFT_180729 | -
(24R,25R)-3alpha,7alpha,12alpha,24-tetrahydroxy-5beta-cholestanoyl-CoA hydro-lyase [(24E)-3alpha,7alpha,12alpha-trihydroxy-5beta-cholest-24-enoyl-CoA-forming] | (24R,25R)-3alpha,7alpha,12alpha,24-Tetrahydroxy-5beta-cholestanoyl-CoA <=> H2O + (24E)-3alpha,7alpha,12alpha-Trihydroxy-5beta-cholest-24-enoyl-CoA | cytosol | 4.2.1.107 | COCSADRAFT_180729 | -
3alpha,7alpha-dihydroxy-5beta-cholestane:NAD+ oxidoreductase (B-specific) | NAD+ + 3alpha,7alpha-Dihydroxy-5beta-cholestane <=> NADH + H+ + 7alpha-Hydroxy-5beta-cholestan-3-one | cytosol | 1.1.1.50 | COCSADRAFT_190646 or COCSADRAFT_28095 or COCSADRAFT_32054 or COCSADRAFT_90781 or COCSADRAFT_238671 | -
3alpha,7alpha-dihydroxy-5beta-cholestane:NADP+ oxidoreductase (B-specific) | NADP+ + 3alpha,7alpha-Dihydroxy-5beta-cholestane <=> NADPH + H+ + 7alpha-Hydroxy-5beta-cholestan-3-one | cytosol | 1.1.1.50 | COCSADRAFT_190646 or COCSADRAFT_28095 or COCSADRAFT_32054 or COCSADRAFT_90781 or COCSADRAFT_238671 | -
cholesterol 26-hydroxylase | Oxygen + 2 H+ + Cholesterol + 2 Reduced adrenal ferredoxin => H2O + 2 Oxidized adrenal ferredoxin + Cholest-5-ene-3beta,26-diol | cytosol | 1.14.15.15 | COCSADRAFT_143540 or COCSADRAFT_37040 or COCSADRAFT_40532 or COCSADRAFT_188512 or COCSADRAFT_34883 or COCSADRAFT_185915 | -
cholest-5-ene-3beta,7alpha,25-triol:NAD+ 3-oxidoreductase | NAD+ + Cholest-5-ene-3beta,7alpha,25-triol => NADH + H+ + 7alpha,25-Dihydroxy-4-cholesten-3-one | cytosol | 1.1.1.181 | COCSADRAFT_145696 | -
7alpha,27-dihydroxycholesterol:NAD+ 3-oxidoreductase | NAD+ + 7alpha,27-Dihydroxycholesterol => NADH + H+ + 7alpha,26-Dihydroxy-4-cholesten-3-one | cytosol | 1.1.1.181 | COCSADRAFT_145696 | -
chenodeoxycholoyl-CoA hydrolase | CoA + Chenodeoxycholate <=> H2O + Chenodeoxycholoyl-CoA | cytosol | 3.1.2.27 | COCSADRAFT_34794 | -
chenodeoxycholate:CoA ligase (AMP-forming) | Diphosphate + AMP + Chenodeoxycholoyl-CoA <=> ATP + CoA + Chenodeoxycholate | cytosol | 6.2.1.7 | COCSADRAFT_114112 or COCSADRAFT_129745 or COCSADRAFT_130829 | -

Subsystem: Primary bile acid biosynthesis